Folate metabolism in Micrococcus luteus RIT324w
Subsystem of AGORA2 Micrococcus luteus RIT324w, a genome-scale metabolic model of Micrococcus luteus RIT324w, version 2.01. It holds 22 reactions and 16 genes.
Reactions are grouped by the subsystem they have in other AGORA2 strains.

1. 4-amino-4-deoxychorismate synthase, EC 2.6.1.85
   chorismate + L-glutamine => 4-amino-4-deoxychorismate + L-glutamate  (cytoplasm)
   Genes: Micrococcus_luteus_RIT324w__.RAST.CDS.2242 or Micrococcus_luteus_RIT324w__.RAST.CDS.721 or Micrococcus_luteus_RIT324w__.RAST.CDS.732 or Micrococcus_luteus_RIT324w__.RAST.CDS.721 or Micrococcus_luteus_RIT324w__.RAST.CDS.732 or Micrococcus_luteus_RIT324w__.RAST.CDS.2242
   MetaNetX MNXR30623

2. 4-aminobenzoate synthase, EC 4.1.3.38
   4-amino-4-deoxychorismate => 4-Aminobenzoate + proton + Pyruvate  (cytoplasm)
   Genes: Micrococcus_luteus_RIT324w__.RAST.CDS.2117
   MetaNetX MNXR467

3. dihydropteroate synthase, EC 2.5.1.15
   2-Amino-4-hydroxy-6-hydroxymethyl-7,8-dihydropteridine + 4-Aminobenzoate => Dihydropteroate + Water  (cytoplasm)
   Genes: Micrococcus_luteus_RIT324w__.RAST.CDS.1602
   MetaNetX MNXR1587

4. dihydrofolate synthase, EC 6.3.2.12
   ATP + Dihydropteroate + L-glutamate => ADP + 7,8-Dihydrofolate + proton + hydrogenphosphate  (cytoplasm)
   Genes: Micrococcus_luteus_RIT324w__.RAST.CDS.2033 and Micrococcus_luteus_RIT324w__.RAST.CDS.2033
   MetaNetX MNXR32670

5. dihydrofolate reductase, EC 1.5.1.3
   7,8-Dihydrofolate + Nicotinamide adenine dinucleotide phosphate <=> Folate + Nicotinamide adenine dinucleotide phosphate - reduced  (cytoplasm)
   Genes: Micrococcus_luteus_RIT324w__.RAST.CDS.2359
   MetaNetX MNXR2269

6. Dihydrofolate Reductase, EC 1.5.1.3
   7,8-Dihydrofolate + proton + Nicotinamide adenine dinucleotide phosphate - reduced <=> Nicotinamide adenine dinucleotide phosphate + 5,6,7,8-Tetrahydrofolate  (cytoplasm)
   Genes: Micrococcus_luteus_RIT324w__.RAST.CDS.2359
   Rhea 15012; KEGG R00939; MetaNetX MNXR97401

7. TetrahydrofolateL-glutamate gamma-ligase (ADP-forming), EC 6.3.2.17
   ATP + L-glutamate + 5,6,7,8-Tetrahydrofolate => ADP + proton + hydrogenphosphate + Tetrahydrofolyl-[Glu](2)  (cytoplasm)
   Genes: Micrococcus_luteus_RIT324w__.RAST.CDS.2033 and Micrococcus_luteus_RIT324w__.RAST.CDS.2033
   MetaNetX MNXR82872

8. dihydropteroate synthase, EC 2.5.1.15
   2-Amino-4-hydroxy-6-hydroxymethyl-7,8-dihydropteridine diphosphate + 4-Aminobenzoate => Dihydropteroate + Diphosphate  (cytoplasm)
   Genes: Micrococcus_luteus_RIT324w__.RAST.CDS.1602
   MetaNetX MNXR69004

9. Folylpolyglutamate Synthetase (10Fthf), EC 6.3.2.17
   10-Formyltetrahydrofolate + ATP + 4 L-glutamate => 10-formyltetrahydrofolate-[Glu](5) + ADP + 3 Water + proton + hydrogenphosphate  (cytoplasm)
   Genes: Micrococcus_luteus_RIT324w__.RAST.CDS.2033 and Micrococcus_luteus_RIT324w__.RAST.CDS.2033
   MetaNetX MNXR81305

10. alkaline phosphatase (Dihydroneopterin), EC 3.1.3.1
   7,8-dihydroneopterin 3-triphosphate(4-) + 3 Water => Dihydroneopterin + 2 proton + 3 hydrogenphosphate  (cytoplasm)
   Genes: Micrococcus_luteus_RIT324w__.RAST.CDS.315
   MetaNetX MNXR603

11. dihydroneopterin aldolase, EC 4.1.2.25
   Dihydroneopterin => 2-Amino-4-hydroxy-6-hydroxymethyl-7,8-dihydropteridine + glycolaldehyde  (cytoplasm)
   Genes: Micrococcus_luteus_RIT324w__.RAST.CDS.1601
   MetaNetX MNXR1567

12. 2-amino-4-hydroxy-6-hydroxymethyldihydropteridine diphosphokinase, EC 2.7.6.3
   2-Amino-4-hydroxy-6-hydroxymethyl-7,8-dihydropteridine + ATP => 2-Amino-4-hydroxy-6-hydroxymethyl-7,8-dihydropteridine diphosphate + AMP + proton  (cytoplasm)
   Genes: Micrococcus_luteus_RIT324w__.RAST.CDS.1600
   MetaNetX MNXR55638

13. Meso-diaminopimelate D-dehydrogenase, EC 1.4.1.16
   meso-2,6-Diaminoheptanedioate + Water + Nicotinamide adenine dinucleotide phosphate <=> proton + L-2-Amino-6-oxopimelate + Nicotinamide adenine dinucleotide phosphate - reduced + Ammonium  (cytoplasm)
   Genes: Micrococcus_luteus_RIT324w__.RAST.CDS.2103
   MetaNetX MNXR93769

14. Formiminotetrahydrofolate Cyclodeaminase (Ec 4.3.1.4), EC 3.2.1.18
   5-Formiminotetrahydrofolate + 2 proton <=> 5,10-Methenyltetrahydrofolate + Ammonium  (cytoplasm)
   Genes: Micrococcus_luteus_RIT324w__.RAST.CDS.1101
   MetaNetX MNXR82885

15. Methenyltetrahydrofolate Cyclohydrolase, EC 3.5.4.9
   Water + 5,10-Methenyltetrahydrofolate <=> 10-Formyltetrahydrofolate + proton  (cytoplasm)
   Genes: Micrococcus_luteus_RIT324w__.RAST.CDS.854 and Micrococcus_luteus_RIT324w__.RAST.CDS.854
   Rhea 23703; KEGG R01655; MetaNetX MNXR101748

16. formyltetrahydrofolate deformylase, EC 3.5.1.10
   10-Formyltetrahydrofolate + Water => Formate + proton + 5,6,7,8-Tetrahydrofolate  (cytoplasm)
   Genes: Micrococcus_luteus_RIT324w__.RAST.CDS.858
   MetaNetX MNXR2317

17. Methylenetetrahydrofolate Dehydrogenase (NADP), EC 1.5.1.5
   5,10-Methylenetetrahydrofolate + Nicotinamide adenine dinucleotide phosphate <=> 5,10-Methenyltetrahydrofolate + Nicotinamide adenine dinucleotide phosphate - reduced  (cytoplasm)
   Genes: Micrococcus_luteus_RIT324w__.RAST.CDS.854 and Micrococcus_luteus_RIT324w__.RAST.CDS.854
   Rhea 22815; KEGG R01220; MetaNetX MNXR101749

18. 5-Formethyltetrahydrofolate Cyclo-Ligase, EC 6.3.3.2
   5-formyltetrahydrofolate(2-) + ATP => ADP + 5,10-Methenyltetrahydrofolate + hydrogenphosphate  (cytoplasm)
   Genes: Micrococcus_luteus_RIT324w__.RAST.CDS.2439
   Rhea 10491; KEGG R02301; MetaNetX MNXR99668

19. GTP 7, 8-8, 9-Dihydrolase, EC 3.5.4.16
   GTP + Water => Formamidopyrimidine nucleoside triphosphate  (cytoplasm)
   Genes: Micrococcus_luteus_RIT324w__.RAST.CDS.1603
   MetaNetX MNXR2834

20. Formamidopyrimidine Nucleoside Triphosphate 7, 8-8, 9-Dihydrolase, EC 3.5.4.16
   Formamidopyrimidine nucleoside triphosphate + Water => 2,5-Diaminopyrimidine nucleoside triphosphate + Formate + proton  (cytoplasm)
   Genes: Micrococcus_luteus_RIT324w__.RAST.CDS.1603
   MetaNetX MNXR85297

21. GTP 7, 8-8, 9-Dihydrolase, EC 3.5.4.16
   2,5-Diaminopyrimidine nucleoside triphosphate => 2,5-Diamino-6-(5-triphosphoryl-3,4-trihydroxy-2-oxopentyl)- amino-4-oxopyrimidine  (cytoplasm)
   Genes: Micrococcus_luteus_RIT324w__.RAST.CDS.1603
   MetaNetX MNXR74388

22. 2-Amino-4-Hydroxy-6- (Erythro-1, 2, 3-Trihydroxypropyl) Dihydropteridine Triphosphate 7, 8-8, 9-Dihydrolase, EC 3.5.4.16
   7,8-dihydroneopterin 3-triphosphate(4-) + Water => 2,5-Diamino-6-(5-triphosphoryl-3,4-trihydroxy-2-oxopentyl)- amino-4-oxopyrimidine  (cytoplasm)
   Genes: Micrococcus_luteus_RIT324w__.RAST.CDS.1603
   MetaNetX MNXR74304

Genes: Micrococcus_luteus_RIT324w__.RAST.CDS.2117, Micrococcus_luteus_RIT324w__.RAST.CDS.2242, Micrococcus_luteus_RIT324w__.RAST.CDS.721, Micrococcus_luteus_RIT324w__.RAST.CDS.732, Micrococcus_luteus_RIT324w__.RAST.CDS.315, Micrococcus_luteus_RIT324w__.RAST.CDS.2103, Micrococcus_luteus_RIT324w__.RAST.CDS.2359, Micrococcus_luteus_RIT324w__.RAST.CDS.2033, Micrococcus_luteus_RIT324w__.RAST.CDS.1601, Micrococcus_luteus_RIT324w__.RAST.CDS.1602, Micrococcus_luteus_RIT324w__.RAST.CDS.1101, Micrococcus_luteus_RIT324w__.RAST.CDS.2439, Micrococcus_luteus_RIT324w__.RAST.CDS.858, Micrococcus_luteus_RIT324w__.RAST.CDS.1600, Micrococcus_luteus_RIT324w__.RAST.CDS.854, Micrococcus_luteus_RIT324w__.RAST.CDS.1603